EMBL GEMs Syntrophobacter fumaroxidans MPOB: Butanoate metabolism
Organism: Syntrophobacter fumaroxidans MPOB
3 reactions and 2 genes.
The model file names no subsystems; reactions are grouped by the subsystem or pathway that their identifiers have in BiGG, VMH, KEGG or MetaCyc, so a group may be only a fragment of its pathway.

- 4-Hydroxybutanoyl-CoA => H2O + Vinylacetyl-CoA in the cytosol. 4-hydroxybutanoyl-CoA dehydratase, encoded by WP_011699939.1.
- NAD+ + R R 2 3 Butanediol <=> H+ + NADH + R Acetoin in the cytosol. R R  butanediol dehydrogenase (EC 1.1.1.4), encoded by WP_011699311.1.
- CO2 + H2O <=> H+ + Bicarbonate in the cytosol. HCO3 equilibration reaction (EC 4.2.1.1), spontaneous (no gene).